Organism: Haloglomus irregulare. Proteins placed by automatic annotation (unreviewed entries).

Other members. Genes: DP107_17255 (A0A554MV49)

Pathway: urate degradation (purine metabolism) in Haloglomus irregulare.
